Organism: Enterococcus rivorum. Proteins placed by automatic annotation (unreviewed entries).

Member: galactokinase (EC 2.7.1.6). Genes: galK (BCR26_07665, A0A1E5L164)
  alpha-D-galactose + ATP = alpha-D-galactose 1-phosphate + ADP + H(+) [RHEA:13553]
Member: UDP-glucose--hexose-1-phosphate uridylyltransferase (EC 2.7.7.12). Genes: galT (BCR26_07655, A0A1E5L175)
  alpha-D-galactose 1-phosphate + UDP-alpha-D-glucose = alpha-D-glucose 1-phosphate + UDP-alpha-D-galactose [RHEA:13989]
Member: UDP-glucose 4-epimerase (EC 5.1.3.2). Genes: BCR26_07660 (A0A1E5L187)
  UDP-alpha-D-glucose = UDP-alpha-D-galactose [RHEA:22168]

Pathway: galactose metabolism (carbohydrate metabolism) in Enterococcus rivorum.
